2-deoxy-D-ribose 1-phosphate degradation in Vagococcus hydrophili

Class: Carbohydrate degradation. Proteins placed by automatic annotation (unreviewed entries).

Sub-pathway: D-glyceraldehyde 3-phosphate and acetaldehyde from 2-deoxy-alpha-D-ribose 1-phosphate
Step 2 of 2: deoxyribose-phosphate aldolase (EC 4.1.2.4). Genes: deoC (G7082_00340, A0A6G8AQ68), deoC (G7082_09540, A0A6G8AUS0)
  2-deoxy-D-ribose 5-phosphate = D-glyceraldehyde 3-phosphate + acetaldehyde [RHEA:12821]
